Pathway: Biosynthesis of unsaturated fatty acids - Histoplasma mississippiense
KEGG pathway aje01040
Organism: Histoplasma mississippiense (Eukaryotes > Fungi > Ascomycetes > Eurotiomycetes)
Projected from a reference pathway through KEGG orthologs, so not all of it need apply to this organism.
Class: Metabolism > Lipid metabolism

[Reactions]
- (6Z,9Z,12Z,15Z,18Z,21Z)-3-Oxotetracosahexaenoyl-CoA => (4Z,7Z,10Z,13Z,16Z,19Z)-Docosahexaenoyl-CoA. (4Z,7Z,10Z,13Z,16Z,19Z)-Docosahexaenoyl-CoA + Acetyl-CoA <=> CoA + (6Z,9Z,12Z,15Z,18Z,21Z)-3-Oxotetracosahexaenoyl-CoA (R07937, EC 2.3.1.16, 2.3.1.176). Catalysed by acetyl-CoA acyltransferase 1: HCAG_00780, HCAG_01596, HCAG_07123, HCAG_08114; sterol carrier protein 2: HCAG_08974.
- (6Z,9Z,12Z,15Z,18Z)-3-Oxotetracosapentaenoyl-CoA => (4Z,7Z,10Z,13Z,16Z)-Docosapentaenoyl-CoA. (4Z,7Z,10Z,13Z,16Z)-Docosapentaenoyl-CoA + Acetyl-CoA <=> CoA + (6Z,9Z,12Z,15Z,18Z)-3-Oxotetracosapentaenoyl-CoA (R07953, EC 2.3.1.16, 2.3.1.176). Catalysed by acetyl-CoA acyltransferase 1: HCAG_00780, HCAG_01596, HCAG_07123, HCAG_08114; sterol carrier protein 2: HCAG_08974.
- Palmitoyl-CoA => 3-Oxostearoyl-CoA + CO2 + CoA. Malonyl-CoA + Palmitoyl-CoA <=> 3-Oxostearoyl-CoA + CoA + CO2 (R07758, EC 2.3.1.199). Catalysed by fatty acid elongase 3: HCAG_00436.
- 3-Oxostearoyl-CoA + NADPH + H+ => NADP+ + 3-Hydroxyoctadecanoyl-CoA. 3-Oxostearoyl-CoA + NADPH + H+ <=> 3-Hydroxyoctadecanoyl-CoA + NADP+ (R07759, EC 1.1.1.330). Catalysed by 17beta-estradiol 17-dehydrogenase / very-long-chain 3-oxoacyl-CoA reductase: HCAG_07127.
- 3-Hydroxyoctadecanoyl-CoA => (2E)-Octadecenoyl-CoA. 3-Hydroxyoctadecanoyl-CoA <=> (2E)-Octadecenoyl-CoA + H2O (R07760, EC 4.2.1.134). Catalysed by very-long-chain (3R)-3-hydroxyacyl-CoA dehydratase: HCAG_01309.
- Links Oleoyl-CoA and Linoleoyl-CoA. Oleoyl-CoA + 2 Ferrocytochrome b5 + Oxygen + 2 H+ <=> Linoleoyl-CoA + 2 Ferricytochrome b5 + 2 H2O (R11043, EC 1.14.19.6). Catalysed by omega-6 fatty acid desaturase / acyl-lipid omega-6 desaturase (Delta-12 desaturase): HCAG_01866.

[Compounds on the reference map, across all species]
Palmitoyl-CoA; Arachidonate; Hexadecanoic acid; Stearoyl-CoA; Oleoyl-CoA; (9Z)-Octadecenoic acid; Oleoyl-[acyl-carrier protein]; Octadecanoic acid; Linoleate; Eicosanoyl-CoA; Linoleoyl-CoA; Arachidonyl-CoA; gamma-Linolenoyl-CoA; Dihomo-gamma-linolenate; 8,11,14-Eicosatrienoyl-CoA; Octadecanoyl-[acyl-carrier protein]; Hexadecanoyl-[acp]; Icosanoic acid; (6Z,9Z,12Z)-Octadecatrienoic acid; (9Z,12Z,15Z)-Octadecatrienoic acid; (5Z,8Z,11Z,14Z,17Z)-Icosapentaenoic acid; (4Z,7Z,10Z,13Z,16Z,19Z)-Docosahexaenoic acid; Docosanoic acid; Erucic acid; Tetracosanoic acid; (15Z)-Tetracosenoic acid; Linoleoyl-[acyl-carrier protein]; alpha-Linolenoyl-ACP; (9Z,12Z,15Z)-Octadecatrienoyl-CoA; (6Z,9Z,12Z,15Z)-Octadecatetraenoyl-CoA; (8Z,11Z,14Z,17Z)-Icosatetraenoyl-CoA; (5Z,8Z,11Z,14Z,17Z)-Icosapentaenoyl-CoA; (7Z,10Z,13Z,16Z,19Z)-Docosapentaenoyl-CoA; (9Z,12Z,15Z,18Z,21Z)-Tetracosapentaenoyl-CoA; (6Z,9Z,12Z,15Z,18Z,21Z)-Tetracosahexaenoyl-CoA; (4Z,7Z,10Z,13Z,16Z,19Z)-Docosahexaenoyl-CoA; (7Z,10Z,13Z,16Z)-Docosatetraenoyl-CoA; (9Z,12Z,15Z,18Z)-Tetracosatetraenoyl-CoA; (6Z,9Z,12Z,15Z,18Z)-Tetracosapentaenoyl-CoA; (4Z,7Z,10Z,13Z,16Z)-Docosapentaenoyl-CoA; (11Z,14Z,17Z)-Icosatrienoyl-CoA; (11Z,14Z)-Icosadienoyl-CoA; (7Z,10Z,13Z,16Z,19Z)-Docosapentaenoic acid; Icosatrienoic acid; Icosadienoic acid; Icosenoic acid; Adrenic acid; Docosanoyl-CoA; Tetracosanoyl-CoA; Icosenoyl-CoA; Docosenoyl-CoA; Tetracosenoyl-CoA; (13Z,16Z)-Docosadienoic acid; (13Z,16Z)-Docosadienoyl-CoA; Ximenoyl-CoA; Palmitoleoyl-CoA; Cerotoyl-CoA; Montanoyl-CoA; (6Z,9Z)-Octadecadienoyl-CoA; (8Z,11Z)-Icosadienoyl-CoA; (5Z,8Z,11Z)-Icosatrienoyl-CoA; (7Z,10Z,13Z)-Docosatrienoyl-CoA; Sapienoyl-CoA; cis-Vaccenoyl-CoA; Paullinoyl-CoA; (11Z,14Z,17Z,20Z,23Z)-Hexacosapentaenoyl-CoA; (13Z,16Z,19Z,22Z,25Z)-Octacosapentaenoyl-CoA; (8Z,11Z,14Z,17Z,20Z,23Z)-Hexacosahexaenoyl-CoA; (10Z,13Z,16Z,19Z,22Z,25Z)-Octacosahexaenoyl-CoA; (11Z,14Z,17Z,20Z)-Hexacosatetraenoyl-CoA; (13Z,16Z,19Z,22Z)-Octacosatetraenoyl-CoA; (8Z,11Z,14Z,17Z,20Z)-Hexacosapentaenoyl-CoA; (10Z,13Z,16Z,19Z,22Z)-Octacosapentaenoyl-CoA; (6Z,9Z)-Hexadecadienoyl-CoA
